RNA polymerase - Caldicellulosiruptor owensensis
KEGG pathway cow03020
Organism: Caldicellulosiruptor owensensis (Prokaryotes > Bacteria > other Bacillota > Caldicellulosiruptor)
The steps and any description are KEGG's general ones. This genome's genes are matched to them by orthology.
Class: Genetic Information Processing > Transcription

Genes:
- Calow_0650: DNA-directed RNA polymerase, beta subunit [K03043; EC 2.7.7.6]
- Calow_0651: DNA-directed RNA polymerase, beta' subunit [K03046; EC 2.7.7.6]
- Calow_1459: DNA-directed RNA polymerase, alpha subunit [K03040; EC 2.7.7.6]
- Calow_0852: DNA-directed RNA polymerase, omega subunit [K03060; EC 2.7.7.6]
- Calow_1817: hypothetical protein [K03048]
